Organism: Desulfitobacterium dichloroeliminans LMG P-21439. Proteins placed by automatic annotation (unreviewed entries).

Sub-pathway: L-homoserine from L-aspartate
Step 1 of 3: aspartate kinase (EC 2.7.2.4). Genes: Desdi_2562 (L0FAL1)
  L-aspartate + ATP = 4-phospho-L-aspartate + ADP [RHEA:23776]
Step 2 of 3: aspartate-semialdehyde dehydrogenase (EC 1.2.1.11). Genes: asd (Desdi_2563, L0F826)
  L-aspartate 4-semialdehyde + phosphate + NADP(+) = 4-phospho-L-aspartate + NADPH + H(+) [RHEA:24284]
Step 3 of 3: homoserine dehydrogenase (EC 1.1.1.3). Genes: Desdi_1610 (L0F7E7)
  L-homoserine + NADP(+) = L-aspartate 4-semialdehyde + NADPH + H(+) [RHEA:15761]

Sub-pathway: O-acetyl-L-homoserine from L-homoserine
Step 1 of 1: homoserine O-acetyltransferase (EC 2.3.1.31). Genes: metAA (Desdi_3319, L0FCP1)
  L-homoserine + acetyl-CoA = O-acetyl-L-homoserine + CoA [RHEA:13701]

Pathway: L-methionine biosynthesis via de novo pathway (amino-acid biosynthesis) in Desulfitobacterium dichloroeliminans LMG P-21439.
